Organism: Nitrincola iocasae KXZD1103, genome GCF_008727795.1 (Gammaproteobacteria); 2 of 24 orthologous groups of one pathway present.

- CysG, Uroporphyrinogen-III C-methyltransferase (COG0007; EC 2.1.1.107): F5I99_RS06450 (WP_151054235.1, 245 aa), F5I99_RS10595 (WP_151055825.1, 465 aa), F5I99_RS10665 (WP_151055853.1, 254 aa)
  uroporphyrinogen III + 2 S-adenosyl-L-methionine = precorrin-2 + 2 S-adenosyl-L-homocysteine + H(+)
- PduO, Cob(II)alamin adenosyltransferase (COG2096; EC 2.5.1.17): F5I99_RS13680 (WP_151056898.1, 182 aa), F5I99_RS13705 (WP_151056906.1, 190 aa)
  (1) 2 cob(II)alamin + reduced [electron-transfer flavoprotein] + 2 ATP = 2 adenosylcob(III)alamin + 2 triphosphate + oxidized [electron-transfer flavoprotein] + 3 H(+). (2) 2 cob(II)yrinate a,c diamide + reduced [electron-transfer flavoprotein] + 2 ATP = 2 adenosylcob(III)yrinate a,c-diamide + 2 triphosphate + oxidized [electron-transfer flavoprotein] + 3 H(+)
Not found in this genome: CobF (COG2243), CobJ (COG1010), CobM (COG2875), CobK (COG2099), CobL (COG2241), CobL (COG2242), CobH (COG2082), CobB (COG1797), CobN (COG1429), CobT2 (COG4547), BtuR (COG2109), CobQ (COG1492), CbiB (COG1270), CobY (COG2266), CobU (COG2087), CobS (COG0368), CbiK (COG4822), SirB (COG2138), CbiG (COG2073), CbiD (COG1903), CobT (COG2038), CbiZ (COG1865)

Pathway or system: Cobalamine/B12 biosynthesis.
